Molybdopterin biosynthesis in Aliiglaciecola lipolytica E3

Class: Cofactor biosynthesis. Proteins placed by automatic annotation (unreviewed entries).

Member: molybdopterin synthase (EC 2.8.1.12). Genes: moaE (GLIP_1923, K6XS93)
  2 [molybdopterin-synthase sulfur-carrier protein]-C-terminal-Gly-aminoethanethioate + cyclic pyranopterin phosphate + H2O = molybdopterin + 2 [molybdopterin-synthase sulfur-carrier protein]-C-terminal Gly-Gly + 2 H(+) [RHEA:26333]
Member: molybdopterin molybdotransferase (EC 2.10.1.1). Genes: moeA (GLIP_1934, K6Y8N0)
  adenylyl-molybdopterin + molybdate = Mo-molybdopterin + AMP + H(+) [RHEA:35047]
Member: GTP 3',8-cyclase (EC 4.1.99.22). Genes: moaA (GLIP_1928, K6XS97)
  GTP + AH2 + S-adenosyl-L-methionine = (8S)-3',8-cyclo-7,8-dihydroguanosine 5'-triphosphate + 5'-deoxyadenosine + L-methionine + A + H(+) [RHEA:49576]
Member: cyclic pyranopterin monophosphate synthase (EC 4.6.1.17). Genes: moaC (GLIP_1925, K6YD31)
  (8S)-3',8-cyclo-7,8-dihydroguanosine 5'-triphosphate = cyclic pyranopterin phosphate + diphosphate [RHEA:49580]
Other members. Genes: moaB (GLIP_1926, K6X1M3)
